Cysteine and methionine metabolism - Mariniflexile rhizosphaerae
KEGG pathway marf00270
Organism: Mariniflexile rhizosphaerae (Prokaryotes > Bacteria > Bacteroidota > Mariniflexile)
Projected from a reference pathway through KEGG orthologs, so not all of it need apply to this organism.
Class: Metabolism > Amino acid metabolism

Methionine biosynthesis, aspartate => homoserine => methionine (module M00017, partly present):
(1) L-Aspartate => 4-Phospho-L-aspartate. ATP + L-Aspartate <=> ADP + 4-Phospho-L-aspartate (R00480, EC 2.7.2.4). Catalysed by aspartate kinase: CJ739_1232, CJ739_1804; bifunctional aspartokinase / homoserine dehydrogenase 1: CJ739_2119, CJ739_3520.
(2) 4-Phospho-L-aspartate => L-Aspartate 4-semialdehyde. L-Aspartate 4-semialdehyde + Orthophosphate + NADP+ <=> 4-Phospho-L-aspartate + NADPH + H+ (R02291, EC 1.2.1.11). Catalysed by aspartate-semialdehyde dehydrogenase: CJ739_1620.
(3) L-Aspartate 4-semialdehyde <=> L-Homoserine. L-Homoserine + NAD+ <=> L-Aspartate 4-semialdehyde + NADH + H+ (R01773, EC 1.1.1.3). Catalysed by bifunctional aspartokinase / homoserine dehydrogenase 1: CJ739_2119, CJ739_3520. Alternatively: L-Homoserine + NADP+ <=> L-Aspartate 4-semialdehyde + NADPH + H+ (R01775, EC 1.1.1.3). Catalysed by bifunctional aspartokinase / homoserine dehydrogenase 1: CJ739_2119, CJ739_3520.
(4) L-Homoserine <=> O-Succinyl-L-homoserine. Reaction R01777. No gene is listed for this step.
(5) O-Succinyl-L-homoserine => L-Cystathionine. Reaction R03260. No gene is listed for this step.
(6) From the product of step 3: L-Homoserine => O-Phospho-L-homoserine. ATP + L-Homoserine <=> ADP + O-Phospho-L-homoserine (R01771, EC 2.7.1.39). Catalysed by homoserine kinase: CJ739_3521.
(7) O-Phospho-L-homoserine => L-Cystathionine. Reaction R13363. No gene is listed for this step.
(8) L-Cystathionine => L-Homocysteine. Reaction R01286. No gene is listed for this step.
(9) L-Homocysteine => L-Methionine. 5-Methyltetrahydrofolate + L-Homocysteine <=> Tetrahydrofolate + L-Methionine (R00946, EC 2.1.1.13). Catalysed by 5-methyltetrahydrofolate--homocysteine methyltransferase: CJ739_2133, CJ739_2134. Alternatively: 5-Methyltetrahydropteroyltri-L-glutamate + L-Homocysteine <=> Tetrahydropteroyltri-L-glutamate + L-Methionine (R04405, EC 2.1.1.14). Catalysed by 5-methyltetrahydropteroyltriglutamate--homocysteine methyltransferase: CJ739_2949.

Methionine degradation (module M00035, partly present):
(1) L-Methionine => S-Adenosyl-L-methionine. Orthophosphate + Diphosphate + S-Adenosyl-L-methionine <=> ATP + L-Methionine + H2O (R00177, EC 2.5.1.6). Catalysed by S-adenosylmethionine synthetase: CJ739_2095.
(2) S-Adenosyl-L-methionine => S-Adenosyl-L-homocysteine. Reaction R04858. No gene is listed for this step.
(3) S-Adenosyl-L-homocysteine => L-Homocysteine. S-Adenosyl-L-homocysteine + H2O <=> Adenosine + L-Homocysteine (R00192, EC 3.13.2.1). Catalysed by adenosylhomocysteinase: CJ739_1218.
(4) L-Serine + L-Homocysteine => L-Cystathionine. L-Serine + L-Homocysteine <=> L-Cystathionine + H2O (R01290, EC 4.2.1.22). Catalysed by cystathionine beta-synthase: CJ739_3344.

Further reactions:
- L-Serine <=> O-Acetyl-L-serine. L-Serine + Acetyl-CoA <=> O-Acetyl-L-serine + CoA (R00586, EC 2.3.1.30). Catalysed by serine O-acetyltransferase: CJ739_157, CJ739_2131, CJ739_3401.
- L-Methionine => Methanethiol. L-Methionine + H2O <=> Methanethiol + Ammonia + 2-Oxobutanoate (R00654, EC 4.4.1.11). Catalysed by methionine-gamma-lyase: CJ739_3650.
- 2-Oxobutanoate <=> (S)-2-Aminobutanoate. (S)-2-Aminobutanoate + 2-Oxoglutarate <=> 2-Oxobutanoate + L-Glutamate (R10991, EC 2.6.1.42). Catalysed by branched-chain amino acid aminotransferase: CJ739_2797, CJ739_3923.
- O-Succinyl-L-homoserine => L-Homocysteine. O-Succinyl-L-homoserine + Hydrogen sulfide <=> L-Homocysteine + Succinate (R01288, EC 2.5.1.-). Catalysed by O-succinylhomoserine sulfhydrylase: CJ739_2120.
- 3-Sulfino-L-alanine => 3-Sulfinylpyruvate. 3-Sulfino-L-alanine + 2-Oxoglutarate <=> 3-Sulfinylpyruvate + L-Glutamate (R02619, EC 2.6.1.1). Catalysed by aspartate aminotransferase: CJ739_553, CJ739_764.
- Mercaptopyruvate => Pyruvate. Mercaptopyruvate + Thioredoxin <=> Hydrogen sulfide + Pyruvate + Thioredoxin disulfide (R03105, EC 2.8.1.2). Catalysed by thiosulfate/3-mercaptopyruvate sulfurtransferase: CJ739_3282.
- L-Cysteine <=> Mercaptopyruvate. L-Cysteine + 2-Oxoglutarate <=> Mercaptopyruvate + Glutamate (R00896, EC 2.6.1.1). Catalysed by aspartate aminotransferase: CJ739_553, CJ739_764.
- L-Cysteate <=> 3-Sulfopyruvate. L-Cysteate + 2-Oxoglutarate <=> 3-Sulfopyruvate + L-Glutamate (R02433, EC 2.6.1.1). Catalysed by aspartate aminotransferase: CJ739_553, CJ739_764.
- O-Phospho-L-serine <=> 3-Phosphonooxypyruvate. O-Phospho-L-serine + 2-Oxoglutarate <=> 3-Phosphonooxypyruvate + L-Glutamate (R04173, EC 2.6.1.52). Catalysed by phosphoserine aminotransferase: CJ739_4026.
- 3-Phosphonooxypyruvate <=> 3-Phospho-D-glycerate. 3-Phospho-D-glycerate + NAD+ <=> 3-Phosphonooxypyruvate + NADH + H+ (R01513, EC 1.1.1.95). Catalysed by D-3-phosphoglycerate dehydrogenase / 2-oxoglutarate reductase: CJ739_1798, CJ739_4027.
- O-Acetyl-L-serine => S-Sulfo-L-cysteine. O-Acetyl-L-serine + Thiosulfate <=> S-Sulfo-L-cysteine + Acetate (R03132, EC 2.5.1.144). Catalysed by S-sulfo-L-cysteine synthase (O-acetyl-L-serine-dependent): CJ739_2132.
- L-Methionine S-oxide => L-Methionine. L-Methionine + Thioredoxin disulfide + H2O <=> L-Methionine S-oxide + Thioredoxin (R02025, EC 1.8.4.14). Catalysed by L-methionine (R)-S-oxide reductase: CJ739_2188.
- (2R)-3-Sulfolactate <=> 3-Sulfopyruvate. (2R)-3-Sulfolactate + NAD+ <=> 3-Sulfopyruvate + NADH + H+ (R07136, EC 1.1.1.37). Catalysed by malate dehydrogenase: CJ739_2319.
